# Pinene, camphor and geraniol degradation - Aeromonas media
KEGG pathway amed00907
Organism: Aeromonas media (Prokaryotes > Bacteria > other Gammaproteobacteria > Aeromonas)
Genes are placed on KEGG's reference pathway by orthology. The organism may not use every step.
Only part of this genome's gene assignments is listed here.
Class: Metabolism > Metabolism of terpenoids and polyketides

[Reactions]
  3-Hydroxy-3-(4-methylpent-3-en-1-yl)glutaryl-CoA => 7-Methyl-3-oxo-6-octenoyl-CoA. 3-Hydroxy-3-(4-methylpent-3-en-1-yl)glutaryl-CoA <=> 7-Methyl-3-oxo-6-octenoyl-CoA + Acetate (R08090, EC 4.1.3.4). Catalysed by hydroxymethylglutaryl-CoA lyase: B224_2543.
  (2E)-5-Methylhexa-2,4-dienoyl-CoA => 3-Hydroxy-5-methylhex-4-enoyl-CoA. (2E)-5-Methylhexa-2,4-dienoyl-CoA + H2O <=> 3-Hydroxy-5-methylhex-4-enoyl-CoA (R08093, EC 4.2.1.17). Catalysed by 3-hydroxyacyl-CoA dehydrogenase / enoyl-CoA hydratase / 3-hydroxybutyryl-CoA epimerase: B224_2161; 3-hydroxyacyl-CoA dehydrogenase / enoyl-CoA hydratase / 3-hydroxybutyryl-CoA epimerase / enoyl-CoA isomerase: B224_5673.
  3-Hydroxy-5-methylhex-4-enoyl-CoA => 5-Methyl-3-oxo-4-hexenoyl-CoA. 3-Hydroxy-5-methylhex-4-enoyl-CoA + NAD+ <=> 5-Methyl-3-oxo-4-hexenoyl-CoA + NADH + H+ (R08094, EC 1.1.1.35). Catalysed by 3-hydroxyacyl-CoA dehydrogenase / enoyl-CoA hydratase / 3-hydroxybutyryl-CoA epimerase: B224_2161; 3-hydroxyacyl-CoA dehydrogenase / enoyl-CoA hydratase / 3-hydroxybutyryl-CoA epimerase / enoyl-CoA isomerase: B224_5673.
  cis-2-Methyl-5-isopropylhexa-2,5-dienoyl-CoA => 3-Hydroxy-2,6-dimethyl-5-methylene-heptanoyl-CoA. cis-2-Methyl-5-isopropylhexa-2,5-dienoyl-CoA + H2O <=> 3-Hydroxy-2,6-dimethyl-5-methylene-heptanoyl-CoA (R06411, EC 4.2.1.17). Catalysed by 3-hydroxyacyl-CoA dehydrogenase / enoyl-CoA hydratase / 3-hydroxybutyryl-CoA epimerase: B224_2161; 3-hydroxyacyl-CoA dehydrogenase / enoyl-CoA hydratase / 3-hydroxybutyryl-CoA epimerase / enoyl-CoA isomerase: B224_5673.
  trans-2-Methyl-5-isopropylhexa-2,5-dienoyl-CoA => 3-Hydroxy-2,6-dimethyl-5-methylene-heptanoyl-CoA. trans-2-Methyl-5-isopropylhexa-2,5-dienoyl-CoA + H2O <=> 3-Hydroxy-2,6-dimethyl-5-methylene-heptanoyl-CoA (R06412, EC 4.2.1.17). Catalysed by 3-hydroxyacyl-CoA dehydrogenase / enoyl-CoA hydratase / 3-hydroxybutyryl-CoA epimerase: B224_2161; 3-hydroxyacyl-CoA dehydrogenase / enoyl-CoA hydratase / 3-hydroxybutyryl-CoA epimerase / enoyl-CoA isomerase: B224_5673.
